Organism: Idiomarina zobellii. Proteins placed by automatic annotation (unreviewed entries).

Sub-pathway: (S)-dihydroorotate from bicarbonate
Step 1 of 3: carbamoyl-phosphate synthase (glutamine-hydrolyzing) (EC 6.3.5.5); glutaminase (EC 3.5.1.2). Genes: carA (AFK76_03015, A0A837NGT3)
  hydrogencarbonate + L-glutamine + 2 ATP + H2O = carbamoyl phosphate + L-glutamate + 2 ADP + phosphate + 2 H(+) [RHEA:18633]
  L-glutamine + H2O = L-glutamate + NH4(+) [RHEA:15889]
Step 1 of 3: carbamoyl-phosphate synthase (glutamine-hydrolyzing) (EC 6.3.5.5); carbamoyl-phosphate synthase (ammonia) (EC 6.3.4.16). Genes: carB (AFK76_03010, A0A837NJX8)
  hydrogencarbonate + L-glutamine + 2 ATP + H2O = carbamoyl phosphate + L-glutamate + 2 ADP + phosphate + 2 H(+) [RHEA:18633]
  hydrogencarbonate + NH4(+) + 2 ATP = carbamoyl phosphate + 2 ADP + phosphate + 2 H(+) [RHEA:18029]
Step 2 of 3: aspartate carbamoyltransferase (EC 2.1.3.2). Genes: AFK76_08485 (A0A837NH22)
  carbamoyl phosphate + L-aspartate = N-carbamoyl-L-aspartate + phosphate + H(+) [RHEA:20013]
Step 3 of 3: dihydroorotase (EC 3.5.2.3). Genes: pyrC (AFK76_04480, A0A837NGX8)
  (S)-dihydroorotate + H2O = N-carbamoyl-L-aspartate + H(+) [RHEA:24296]

Sub-pathway: orotate from (S)-dihydroorotate (quinone route)
Step 1 of 1: dihydroorotate dehydrogenase (quinone) (EC 1.3.5.2). Genes: pyrD (AFK76_07255, A0A837NFQ9)
  (S)-dihydroorotate + a quinone = orotate + a quinol [RHEA:30187]

Sub-pathway: UMP from orotate
Step 1 of 2: orotate phosphoribosyltransferase (EC 2.4.2.10). Genes: pyrE (AFK76_05810, A0A837NJ56)
  orotidine 5'-phosphate + diphosphate = orotate + 5-phospho-alpha-D-ribose 1-diphosphate [RHEA:10380]
Step 2 of 2: orotidine-5'-phosphate decarboxylase (EC 4.1.1.23). Genes: pyrF (AFK76_08090, A0A837NCP5)
  orotidine 5'-phosphate + H(+) = UMP + CO2 [RHEA:11596]

Not placed at a step:
Other members. Genes: AFK76_00715 (A0A837NJ05)

Pathway: UMP biosynthesis via de novo pathway (pyrimidine metabolism) in Idiomarina zobellii.
